Pathway: Selenocompound metabolism - Cheilinus undulatus (humphead wrasse)
KEGG pathway cud00450
Organism: Cheilinus undulatus (humphead wrasse) (Eukaryotes > Animals > Fishes > other Teleostei)
The steps and any description are KEGG's general ones. This genome's genes are matched to them by orthology.
Class: Metabolism > Metabolism of other amino acids

Reactions
* L-Selenocysteine => L-Alanine + Hydrogen selenide. L-Selenocysteine + Reduced acceptor <=> Hydrogen selenide + L-Alanine + Acceptor (R03599, EC 4.4.1.16). Catalysed by selenocysteine lyase: scly (121512410).
* Hydrogen selenide => Selenophosphoric acid. ATP + Hydrogen selenide + H2O <=> AMP + Selenophosphoric acid + Orthophosphate (R03595, EC 2.7.9.3). Catalysed by selenide, water dikinase: sephs1 (121515473), 121517408.
* O-Phosphoseryl-tRNA(Sec) + Selenophosphoric acid => L-Selenocysteinyl-tRNA(Sec). O-Phosphoseryl-tRNA(Sec) + Selenophosphoric acid + H2O <=> L-Selenocysteinyl-tRNA(Sec) + 2 Orthophosphate (R08224, EC 2.9.1.2). Catalysed by O-phospho-L-seryl-tRNASec:L-selenocysteinyl-tRNA synthase: sepsecs (121504686).
* Selenate => Adenylyl selenate. ATP + Selenate <=> Diphosphate + Adenylyl selenate (R04929, EC 2.7.7.4). Catalysed by 3'-phosphoadenosine 5'-phosphosulfate synthase: papss1 (121509036), 121510955.
* Se-Methyl-L-selenocysteine => Methaneselenol. Se-Methyl-L-selenocysteine + H2O <=> Pyruvate + Ammonia + Methaneselenol (R09366, EC 4.4.1.1, 4.4.1.13). Catalysed by kynurenine---oxoglutarate transaminase / cysteine-S-conjugate beta-lyase / glutamine---phenylpyruvate transaminase: 121512663, kyat1 (121525120), 121525476; cystathionine gamma-lyase: 121511790, 121512574.
* Se-Methyl-L-selenocysteine => Methylselenopyruvate. Se-Methyl-L-selenocysteine + 4-Methylthio-2-oxobutanoic acid <=> Methylselenopyruvate + L-Methionine (R09373, EC 2.6.1.-). Catalysed by kynurenine---oxoglutarate transaminase / cysteine-S-conjugate beta-lyase / glutamine---phenylpyruvate transaminase: 121512663, kyat1, 121525476.
* L-Selenocystathionine => Selenohomocysteine. L-Selenocystathionine + H2O <=> Selenohomocysteine + Ammonia + Pyruvate (R04941, EC 4.4.1.13). Catalysed by kynurenine---oxoglutarate transaminase / cysteine-S-conjugate beta-lyase / glutamine---phenylpyruvate transaminase: 121512663, kyat1, 121525476.
* Selenohomocysteine => L-Selenomethionine. Selenohomocysteine + 5-Methyltetrahydropteroyltri-L-glutamate <=> L-Selenomethionine + Tetrahydropteroyltri-L-glutamate (R09365, EC 2.1.1.13). Catalysed by 5-methyltetrahydrofolate--homocysteine methyltransferase: mtr (121527875).
* L-Selenomethionine => Methaneselenol. L-Selenomethionine + H2O <=> Methaneselenol + Ammonia + 2-Oxobutanoate (R04770, EC 4.4.1.1). Catalysed by cystathionine gamma-lyase: 121511790, 121512574.
* L-Selenomethionine => Selenomethionyl-tRNA(Met). ATP + L-Selenomethionine + tRNA(Met) <=> AMP + Diphosphate + Selenomethionyl-tRNA(Met) (R04773, EC 6.1.1.10). Catalysed by methionyl-tRNA synthetase: mars1 (121506699), mars2 (121515954).
* Selenite => Hydrogen selenide. Hydrogen selenide + 3 NADP+ + 3 H2O <=> Selenite + 3 NADPH + 5 H+ (R03596, EC 1.8.1.9). Catalysed by thioredoxin reductase (NADPH): 121505491, txnrd3 (121506855), txnrd2.2 (121509901).
* L-Seryl-tRNA(Sec) => O-Phosphoseryl-tRNA(Sec). L-Seryl-tRNA(Sec) + ATP <=> O-Phosphoseryl-tRNA(Sec) + ADP (R08223, EC 2.7.1.164). Catalysed by O-phosphoseryl-tRNA(Sec) kinase: pstk (121528187).
* Methylselenic acid => Methaneselenol. 2 NADPH + 2 H+ + Methylselenic acid <=> 2 NADP+ + 2 H2O + Methaneselenol (R09372, EC 1.8.1.9). Catalysed by thioredoxin reductase (NADPH): 121505491, txnrd3, txnrd2.2.
